Organism: Rattus norvegicus (translated from human by orthology)
Evidence: text mining, prediction, high-throughput screens or automatic expansion of pathway diagrams; not curated as such by hand

Text-mined or predicted regulation:
Transcription factors without a cited paper, each regulates transcription of [this gene product]: A0A8I5ZMQ8, Egr1, Fos, Tfap2c [PAZAR, DoRothEA confidence D]; Ep300 [ENCODE-distal]; Hnf4a [HOCOMOCO, JASPAR, PAZAR, DoRothEA confidence C]; Irf3, Srebf1 [ReMap, DoRothEA confidence D]; Spi1 [ENCODE-proximal]

Target: A6IZS1
Identifier: A6IZS1